isoleucine degradation I

Organism: Streptococcus pneumoniae TIGR4
Source: SPNE170187Cyc 17.0 (computationally predicted pathway/genome database)

Reaction steps:
1. L-isoleucine + 2-oxoglutarate <=> L-glutamate + (S)-3-methyl-2-oxopentanoate (EC 2.6.1.42; BRANCHED-CHAINAMINOTRANSFERILEU-RXN)
   enzyme: branched-chain amino acid aminotransferase, encoded by SP_0856; located in cytoplasm
2. (S)-3-methyl-2-oxopentanoate + NAD+ + coenzyme A => 2-methylbutanoyl-CoA + NADH + CO2 (EC 1.2.1; 2KETO-3METHYLVALERATE-RXN)
   enzyme: 2-oxo-3-methyl-isovalerate dehydrogenase, encoded by SP_1163; located in cytoplasm; evidence: computational, PMID 15189570
3. 2-methylbutanoyl-CoA + an oxidized electron-transfer flavoprotein => (E)-2-methylcrotonoyl-CoA + a reduced electron-transfer flavoprotein (EC 1.3.8.5; 2-METHYLACYL-COA-DEHYDROGENASE-RXN)
   no enzyme is linked to this step in the database
4. (E)-2-methylcrotonoyl-CoA + H2O => 2-methyl-3-hydroxybutyryl-CoA (EC 4.2.1.17; TIGLYLCOA-HYDROXY-RXN)
   enzyme: enoyl-CoA hydratase, encoded by SP_0415; located in cytoplasm
5. NAD+ + 2-methyl-3-hydroxybutyryl-CoA => H+ + NADH + 2-methylacetoacetyl-CoA (EC 1.1.1.178; 1.1.1.178-RXN)
   enzyme: 3-hydroxy-2-methylbutyryl-CoA dehydrogenase, encoded by fabG (SP_0421); located in cytoplasm; evidence: computational, PMID 15189570
6. 2-methylacetoacetyl-CoA + coenzyme A => propanoyl-CoA + acetyl-CoA (EC 2.3.1.9; METHYLACETOACETYLCOATHIOL-RXN)
   no enzyme is linked to this step in the database

Genes (4): SP_0856, SP_1163, SP_0415, fabG

Identifier: ILEUDEG-PWY
Pathway class: Isoleucine Degradation
Evidence: computational
